Aminoacyl-tRNA biosynthesis in unclassified Prevotellaceae (metagenomic species pangenome msp_0972)
Subsystem of Gut microbiome atlas model msp_0972, a genome-scale metabolic model of unclassified Prevotellaceae (metagenomic species pangenome msp_0972). It holds 18 reactions.
The model file names no subsystems; reactions are grouped by the subsystem or pathway that their identifiers have in BiGG, VMH, KEGG or MetaCyc, so a group may be only a fragment of its pathway.

1. L-Tyrosine:tRNA(Tyr) ligase (AMP-forming), EC 6.1.1.1
   ATP + H+ + L-Tyrosine + tRNA(Tyr) => PPi + AMP + L-Tyrosyl-tRNA(Tyr)  (cytosol)

2. L-Alanine:tRNA(Ala) ligase (AMP-forming), EC 6.1.1.7
   ATP + L-Alanine + H+ + tRNA(Ala) => PPi + AMP + L-Alanyl-tRNA  (cytosol)

3. L-Arginine:tRNA(Arg) ligase (AMP-forming), EC 6.1.1.19
   ATP + L-Arginine + H+ + tRNA(Arg) => PPi + AMP + L-Arginyl-tRNA  (cytosol)

4. L-Asparagine:tRNA(Asn) ligase (AMP-forming), EC 6.1.1.22
   ATP + H+ + L-Asparagine + tRNA(Asn) => PPi + AMP + Asn-tRNA(Asn)  (cytosol)

5. L-Cysteine:tRNA(Cys) ligase (AMP-forming), EC 6.1.1.16
   ATP + H+ + L-Cysteine + tRNA(Cys) => PPi + AMP + L-Cysteinyl-tRNA(Cys)  (cytosol)

6. L-Glutamine:tRNA(Gln) ligase (AMP-forming), EC 6.1.1.18
   ATP + L-Glutamine + H+ + tRNA(Gln) => PPi + AMP + Gln-tRNA(Gln)  (cytosol)

7. Glycine:tRNA(Gly) ligase (AMP-forming), EC 6.1.1.14
   ATP + Glycine + H+ + tRNA(Gly) => PPi + AMP + Glycyl-tRNA(Gly)  (cytosol)

8. L-Histidine:tRNA(His) ligase (AMP-forming), EC 6.1.1.21
   ATP + H+ + L-Histidine + tRNA(His) => PPi + AMP + L-Histidyl-tRNA(His)  (cytosol)

9. L-Isoleucine:tRNA(Ile) ligase (AMP-forming), EC 6.1.1.5
   ATP + H+ + L-Isoleucine + tRNA(Ile) => PPi + AMP + L-Isoleucyl-tRNA(Ile)  (cytosol)

10. L-Leucine:tRNA(Leu) ligase (AMP-forming), EC 6.1.1.4
   ATP + H+ + L-Leucine + tRNA(Leu) => PPi + AMP + L-Leucyl-tRNA  (cytosol)

11. L-Methionine:tRNAMet ligase (AMP-forming), EC 6.1.1.10
   ATP + L-Methionine + H+ + tRNA(Met) => PPi + AMP + L-Methionyl-tRNA  (cytosol)

12. L-Phenylalanine:tRNA(Ala) ligase (AMP-forming), EC 6.1.1.20
   ATP + L-Phenylalanine + H+ + tRNA(Phe) => PPi + AMP + L-Phenylalanyl-tRNA(Phe)  (cytosol)

13. L-Proline:tRNA(Pro) ligase (AMP-forming), EC 6.1.1.15
   ATP + H+ + L-Proline + tRNA(Pro) => PPi + AMP + L-Prolyl-tRNA(Pro)  (cytosol)

14. L-Serine:tRNA(Ser) ligase (AMP-forming), EC 6.1.1.11
   ATP + L-Serine + tRNA(Ser) => PPi + AMP + L-Seryl-tRNA(Ser)  (cytosol)

15. L-Threonine:tRNA(Thr) ligase (AMP-forming), EC 6.1.1.3
   ATP + L-Threonine + tRNA(Thr) => PPi + AMP + L-Threonyl-tRNA(Thr)  (cytosol)

16. L-Tryptophan -tRNA(Trp) ligase (AMP-forming), EC 6.1.1.2
   ATP + L-Tryptophan + H+ + tRNA(Trp) => PPi + AMP + L-Tryptophanyl-tRNA(Trp)  (cytosol)

17. L-Valine:tRNAVal ligase (AMP-forming), EC 6.1.1.9
   ATP + H+ + L-Valine + tRNA(Val) => PPi + AMP + L-Valyl-tRNA(Val)  (cytosol)

18. L-Aspartate:tRNA(Asp) ligase (AMP-forming), EC 6.1.1.12, 6.1.1.23
   ATP + L-Aspartate + H+ + tRNA(Asp) => PPi + AMP + L-Aspartyl-tRNA(Asp)  (cytosol)